# Solute transport > carrier-mediated transport > DMT superfamily > NST-TPT group

Organism: Cyanidioschyzon merolae
Source: MapMan bin assignment (Mercator4 X4, Ensembl Plants 39)

Solute transport > carrier-mediated transport > DMT superfamily > NST-TPT group > TPT phosphometabolite transporter (3):
- CYME_CMK114C (similar to glucose-6-phosphate/phosphate-translocator precursor)
- CYME_CMN328C (probable phosphate/phosphoenolpyruvate translocator precursor)
- CYME_CMO269C (probable glucose 6 phosphate/phosphate translocator)

Solute transport > carrier-mediated transport > DMT superfamily > NST-TPT group > URGT/UXT nucleotide sugar transporter (1):
- CYME_CMS488C (similar to glucose-6-phosphate/phosphate translocator)

Solute transport > carrier-mediated transport > DMT superfamily > NST-TPT group > UTR1/5 nucleotide sugar transporter (2):
CML085C CYME_CMO220C

Solute transport > carrier-mediated transport > DMT superfamily > NST-TPT group > NST nucleotide sugar transporter (2):
CYME_CMN021C, CYME_CMO055C

Identifier: 24.2.1.1
Parent bin: Solute transport > carrier-mediated transport > DMT superfamily
Child terms with annotated genes: Solute transport > carrier-mediated transport > DMT superfamily > NST-TPT group > TPT phosphometabolite transporter (3); Solute transport > carrier-mediated transport > DMT superfamily > NST-TPT group > URGT/UXT nucleotide sugar transporter (1); Solute transport > carrier-mediated transport > DMT superfamily > NST-TPT group > UTR1/5 nucleotide sugar transporter (2); Solute transport > carrier-mediated transport > DMT superfamily > NST-TPT group > NST nucleotide sugar transporter (2)
